Subunit: ALAS1
Organism: Homo sapiens

Predicted complexes listed under this subunit:
- PCCB, ALAS1 [hu.MAP3]
- ALAS1, RCHY1 [hu.MAP3]
- GATB, ALAS1, GUF1, AMACR [hu.MAP3]
- ALAS1, DUSP19 [hu.MAP, hu.MAP2, hu.MAP3]